Organism: Elaeis guineensis
Source: MapMan bin assignment (PLAZA 5.0)

Hydroxycinnamoyl-CoA:quinate/shikimate O-hydroxycinnamoyltransferase (1):
p5.00_sc00044_p0002

Cyt-P450 hydroxylase electron supply (4):
p5.00_sc00042_p0084, p5.00_sc00019_p0157, p5.00_sc00020_p0072, p5.00_sc00005_p0208

Caffeoyl shikimate esterase (2):
p5.00_sc00039_p0034 p5.00_sc01560_p0003

Caffeoyl-CoA 3-O-methyltransferase (5):
p5.00_sc00020_p0037 p5.00_sc00125_p0033 p5.00_sc00229_p0018 p5.00_sc00229_p0019 p5.00_sc00125_p0032

Cinnamoyl-CoA reductase (3):
p5.00_sc00019_p0100, p5.00_sc00044_p0035, p5.00_sc02326_p0001

Caffeic acid O-methyltransferase (2):
p5.00_sc00122_p0028, p5.00_sc00097_p0021

Cinnamyl-alcohol dehydrogenase (1):
p5.00_sc00004_p0123

Cyt-P450 hydroxylase scaffold protein (6):
p5.00_sc00187_p0025 p5.00_sc00014_p0216 p5.00_sc00630_p0001 p5.00_sc00019_p0118 p5.00_sc01364_p0001 p5.00_sc00050_p0038

MapMan bin: Cell wall organisation > lignin > monolignol biosynthesis
Identifier: 21.6.1
Parent bin: Cell wall organisation > lignin
Child terms with annotated genes: Cell wall organisation > lignin > monolignol biosynthesis > hydroxycinnamoyl-CoA:quinate/shikimate O-hydroxycinnamoyltransferase (HCT) (1); Cell wall organisation > lignin > monolignol biosynthesis > Cyt-P450 hydroxylase electron supply (4); Cell wall organisation > lignin > monolignol biosynthesis > caffeoyl shikimate esterase (CSE) (2); Cell wall organisation > lignin > monolignol biosynthesis > caffeoyl-CoA 3-O-methyltransferase (CCoA-OMT) (5); Cell wall organisation > lignin > monolignol biosynthesis > cinnamoyl-CoA reductase (CCR) (3); Cell wall organisation > lignin > monolignol biosynthesis > caffeic acid O-methyltransferase (COMT) (2); Cell wall organisation > lignin > monolignol biosynthesis > cinnamyl-alcohol dehydrogenase (1); Cell wall organisation > lignin > monolignol biosynthesis > Cyt-P450 hydroxylase scaffold protein (MSBP) (6)
